Solute transport > carrier-mediated transport > APC superfamily > AAAP family > gamma-aminobutyric acid transporter (GAT)
Schrenkiella parvula, MapMan bin assignment (PLAZA 5.0)

Identifier: 24.2.3.4.6
Parent bin: Solute transport > carrier-mediated transport > APC superfamily > AAAP family

Genes assigned to this bin (2):
- Sp1g06880
- Sp7g00290
